Mureine biosynthesis in Candidate division WOR-3 bacterium

Genome GCA_020341755.1 (Other_Bacteria); 10 of 11 orthologous groups present.

- MurA, UDP-N-acetylglucosamine enolpyruvyl transferase (COG0766; EC 2.5.1.7): JSW02_09655 (UCC11598.1, 393 aa)
- MurC, UDP-N-acetylmuramate-alanine ligase (COG0773; EC 6.3.2.8): JSW02_01130 (UCC12167.1, 328 aa)
- MurD, UDP-N-acetylmuramoylalanine-D-glutamate ligase (COG0771; EC 6.3.2.9): JSW02_01145 (UCC12170.1, 433 aa)
- MurE, UDP-N-acetylmuramyl tripeptide synthase (COG0769; EC 6.3.2.13): JSW02_01160 (UCC12173.1, 468 aa)
- MurF, UDP-N-acetylmuramyl pentapeptide synthase (COG0770; EC 6.3.2.10): JSW02_01155 (UCC12172.1, 425 aa)
- Rfe, UDP-N-acetylmuramyl pentapeptide phosphotransferase/UDP-N-acetylglucosamine-1-phosphate transferase (COG0472; EC 2.7.8.13): JSW02_01150 (UCC12171.1, 361 aa), JSW02_05585 (UCC12998.1, 338 aa)
- MurG, UDP-N-acetylglucosamine:LPS N-acetylglucosamine transferase (COG0707; EC 2.4.1.227): JSW02_01135 (UCC12168.1, 351 aa)
- MurI, Glutamate racemase (COG0796; EC 5.1.1.3): JSW02_11125 (UCC11878.1, 266 aa)
- DdlA, D-alanine-D-alanine ligase (COG1181; EC 6.3.2.4): JSW02_02290 (UCC12384.1, 490 aa), JSW02_03585 (UCC12622.1, 370 aa)
- Alr, Alanine racemase (COG0787; EC 5.1.1.1): JSW02_04805 (UCC12847.1, 411 aa), JSW02_08525 (UCC11387.1, 397 aa)
Not found in this genome: MurB (COG0812)
